Organism: Aethionema arabicum
Source: PlantRegMap
Method: promoter motif matches that lie in conserved elements or pass the FunTFBS conservation filter

Targets with a functional binding site (FunTFBS) (10):
AA207G00003, AA17G00088, AA6G00030, AA69G00034, AA19G00181, AA87G00383, AA30G00096, AA24G00050, AA54G00376, AA30G00331

Targets with a motif in a conserved element (76):
AA26G00117, AA102G00150, AA87G00374, AA32G00949, AA2G00229, AA32G00307, AA10G00088, AA32G00323, AA54G00353, AA53G00833, AA31G00240, AA96G00146, AA6G00150, AA2G00108, AA32G00322, AA30G00342, AA26G00061, AA15G00111, AA61G00458, AA973G00002, AA123G00005, AA39G00529, AA6G00250, AA39G00046, AA26G00230,
AA39G00626, AA96G00147, AA61G00522, AA39G00139, AA21G00199, AA32G00101, AA19G00145, AA26G00758, AA19G00251, AA31G00351, AA556G00001, AA10G00349, AA26G00060, AA31G00209, AA26G00761, AA17G00021, AA1015G00002, AA39G00265, AA32G00190, AA40G00609, AA54G00339, AA312G00008, AA32G00320, AA40G00480, AA87G00289,
AA9G00106, AA46G00136, AA54G00128, AA79G00016, AA21G00229, AA53G00684, AA43G00021, AA10G00348, AA9G00200, AA63G00015, AA60G00031, AA31G00730, AA29G00317, AA29G00140, AA57G00276, AA65G00071, AA53G00834, AA61G00295, AA472G00001, AA32G01122, AA44G00027, AA40G00479, AA54G00043, AA3G00067, AA61G00657,
AA19G00186

Regulon: AA10G00482 targets
